Type IVB secretion/DNA transfer system in Methanococcoides burtonii DSM 6242

Genome GCF_000013725.1 (Euryarchaeota); 1 of 7 orthologous groups present.

- DotG, Type IVB secretion/DNA transfer system protein DotG/IcmE, contains pentapeptide repeats (COG1357): MBUR_RS04465 (WP_048063530.1, 172 aa)
Not found in this genome: DotC (COG6034), DotD (COG6035), DotE (COG6036), DotF (COG6037), DotH (COG6038), DotN (COG6039)
